L-methionine biosynthesis via de novo pathway in Capillibacterium thermochitinicola

Class: Amino-acid biosynthesis. Proteins placed by automatic annotation (unreviewed entries).

Sub-pathway: L-homoserine from L-aspartate
Step 1 of 3: aspartate kinase (EC 2.7.2.4). Genes: dapG (G5B42_00760, A0A8J6LHZ5), G5B42_04540 (A0A8J6LS11)
  L-aspartate + ATP = 4-phospho-L-aspartate + ADP [RHEA:23776]
Step 3 of 3: homoserine dehydrogenase (EC 1.1.1.3). Genes: G5B42_07175 (A0A8J6LMX7)
  L-homoserine + NADP(+) = L-aspartate 4-semialdehyde + NADPH + H(+) [RHEA:15761]

Sub-pathway: L-methionine from L-homocysteine (MetH route)
Step 1 of 1: methionine synthase (EC 2.1.1.13). Genes: G5B42_10505 (A0A8J6I200)
  (6S)-5-methyl-5,6,7,8-tetrahydrofolate + L-homocysteine = (6S)-5,6,7,8-tetrahydrofolate + L-methionine [RHEA:11172]

Sub-pathway: O-acetyl-L-homoserine from L-homoserine
Step 1 of 1: homoserine O-acetyltransferase (EC 2.3.1.31). Genes: metA (G5B42_07385, A0A8J6I0H2)
  L-homoserine + acetyl-CoA = O-acetyl-L-homoserine + CoA [RHEA:13701]
